Organism: Lactobacillus iners DSM 13335. Proteins placed by automatic annotation (unreviewed entries).

Sub-pathway: XMP from xanthine
Step 1 of 1: xanthine phosphoribosyltransferase (EC 2.4.2.22). Genes: xpt (HMPREF0520_0463, C8PBJ3)
  XMP + diphosphate = xanthine + 5-phospho-alpha-D-ribose 1-diphosphate [RHEA:10800]

Pathway: XMP biosynthesis via salvage pathway (purine metabolism) in Lactobacillus iners DSM 13335.
